Cell cycle organisation > DNA replication > elongation > DNA polymerase alpha complex > primase component POLA3
Solanum lycopersicum, MapMan bin assignment (PLAZA 5.0)

Identifier: 13.2.3.1.3
Parent bin: Cell cycle organisation > DNA replication > elongation > DNA polymerase alpha complex

Genes assigned to this bin (1):
- LOC101266715 (probable DNA primase large subunit)
